Neuroactive ligand signaling - Cercospora beticola
KEGG pathway cbet04082
Organism: Cercospora beticola (Eukaryotes > Fungi > Ascomycetes > Dothideomycetes)
The steps and any description are KEGG's general ones. This genome's genes are matched to them by orthology.
Class: Environmental Information Processing > Signaling molecules and interaction

## Interactions and regulation (reference wiring, genes placed by orthology)
* 4-Aminobutanoate is linked to CB0940_04329 [SLC6A1]/CB0940_07164 [SLC6A1] (relation type not given).
* 4-Aminobutanoate is linked to CB0940_09878 [SLC32A] (relation type not given).
* Glycine is linked to CB0940_09878 [SLC32A] (relation type not given).

## Genes
* CB0940_07419: Protein kinase C-like [K02677; EC 2.7.11.13]
* CB0940_08502: cAMP-dependent protein kinase type 2 [K04345; EC 2.7.11.11]
* CB0940_08565: Protein kinase DC2 [K04345; EC 2.7.11.11]
* CB0940_00321: Guanine nucleotide-binding protein subunit alpha [K04630]
* CB0940_03191: Guanine nucleotide-binding protein alpha-3 subunit [K04630]
* CB0940_02852: Guanine nucleotide-binding protein subunit beta [K04536]
* CB0940_04329: Sodium-dependent serotonin transporter [K05034]
* CB0940_07164: Sodium- and chloride-dependent GABA transporter 1 [K05034]
* CB0940_09878: Vacuolar amino acid transporter 1 [K15015]
